Organism: Mycobacterium bourgelatii. Proteins placed by automatic annotation (unreviewed entries).

Other members. Genes: pafA (MBOU_31440, A0A7I9YR84)

Pathway: protein pupylation (protein modification) in Mycobacterium bourgelatii.
